Exopolysaccharide biosynthesis - Pseudomonas paraeruginosa PA7
KEGG pathway pap00543
Organism: Pseudomonas paraeruginosa PA7 (Prokaryotes > Bacteria > other Gammaproteobacteria > Pseudomonas)
The steps and any description are KEGG's general ones. This genome's genes are matched to them by orthology.
Class: Metabolism > Glycan biosynthesis and metabolism

[Genes]
- PSPA7_1604: alginate biosynthesis protein Alg8 [K19290; EC 2.4.1.33]
- PSPA7_1603: alginate biosynthesis protein Alg44 [K19291; EC 2.4.1.33]
- algI (PSPA7_1597): alginate o-acetyltransferase AlgI [K19294]
- algJ (PSPA7_1596): alginate o-acetyltransferase AlgJ [K19295]
- algF (PSPA7_1595): alginate o-acetyltransferase AlgF [K19296]
- algX (PSPA7_1599): alginate biosynthesis protein AlgX [K19293]
- PSPA7_3010: undecaprenyl-phosphate glucose phosphotransferase [K20997]
- PSPA7_3008: putative glycosyl transferase [K25205]
- PSPA7_3005: hypothetical protein [K20999]
- PSPA7_3003: hypothetical protein [K21001]
- PSPA7_3002: putative transferase [K21002]
- PSPA7_1297: serine acetyltransferase (SAT) [K00640; EC 2.3.1.30]
